Pathway: Lysine degradation - Micromonospora profundi
KEGG pathway mprn00310
Organism: Micromonospora profundi (Prokaryotes > Bacteria > Actinomycetota > Micromonospora)
Genes are placed on KEGG's reference pathway by orthology. The organism may not use every step.
Only part of this genome's gene assignments is listed here.
Class: Metabolism > Amino acid metabolism

## Reactions
5-Aminopentanoate <=> 5-Oxopentanoate. 5-Aminopentanoate + 2-Oxoglutarate <=> 5-Oxopentanoate + L-Glutamate (R02274, EC 2.6.1.48). Catalysed by 4-aminobutyrate aminotransferase / (S)-3-amino-2-methylpropionate transaminase / 5-aminovalerate transaminase: gabT (Q3V37_02140).
5-Oxopentanoate <=> Glutarate. 5-Oxopentanoate + NAD+ + H2O <=> Glutarate + NADH + H+ (R02401, EC 1.2.1.20). Catalysed by succinate-semialdehyde dehydrogenase / glutarate-semialdehyde dehydrogenase: Q3V37_18620, Q3V37_19420, Q3V37_27545.
Glutaryl-CoA => Crotonoyl-CoA. Glutaryl-CoA + Electron-transferring flavoprotein <=> Crotonoyl-CoA + Reduced electron-transferring flavoprotein + CO2 (R02488, EC 1.3.8.6). Catalysed by glutaryl-CoA dehydrogenase: Q3V37_04580.
Crotonoyl-CoA => (S)-3-Hydroxybutanoyl-CoA. (S)-3-Hydroxybutanoyl-CoA <=> Crotonoyl-CoA + H2O (R03026, EC 4.2.1.17). Catalysed by enoyl-CoA hydratase: Q3V37_00775, Q3V37_28830, Q3V37_28885; 3-hydroxyacyl-CoA dehydrogenase / enoyl-CoA hydratase / 3-hydroxybutyryl-CoA epimerase: Q3V37_04280, Q3V37_19200.
(S)-3-Hydroxybutanoyl-CoA <=> Acetoacetyl-CoA. (S)-3-Hydroxybutanoyl-CoA + NAD+ <=> Acetoacetyl-CoA + NADH + H+ (R01975, EC 1.1.1.35). Catalysed by 3-hydroxyacyl-CoA dehydrogenase / enoyl-CoA hydratase / 3-hydroxybutyryl-CoA epimerase: Q3V37_04280, Q3V37_19200.
Acetoacetyl-CoA => Acetyl-CoA. 2 Acetyl-CoA <=> CoA + Acetoacetyl-CoA (R00238, EC 2.3.1.9). Catalysed by acetyl-CoA C-acetyltransferase: Q3V37_02460, Q3V37_04275, Q3V37_12425, Q3V37_18240, Q3V37_19095, Q3V37_19205, Q3V37_28855.
Enzyme N6-(dihydrolipoyl)lysine => Enzyme N6-(lipoyl)lysine. Enzyme N6-(dihydrolipoyl)lysine + NAD+ <=> Enzyme N6-(lipoyl)lysine + NADH + H+ (R07618, EC 1.8.1.4). Catalysed by dihydrolipoyl dehydrogenase: lpdA (Q3V37_15360).
L-Lysine <=> (3S)-3,6-Diaminohexanoate (R00461, EC 5.4.3.2). Catalysed by lysine 2,3-aminomutase: Q3V37_21620.
(3S)-3,6-Diaminohexanoate <=> (3S,5S)-3,5-Diaminohexanoate (R03275, EC 5.4.3.3). Catalysed by beta-lysine 5,6-aminomutase alpha subunit: Q3V37_21635; beta-lysine 5,6-aminomutase beta subunit: Q3V37_21640.
(3S,5S)-3,5-Diaminohexanoate <=> (S)-5-Amino-3-oxohexanoic acid. (3S,5S)-3,5-Diaminohexanoate + H2O + NAD+ <=> (S)-5-Amino-3-oxohexanoic acid + Ammonia + NADH + H+ (R03349, EC 1.4.1.11). Catalysed by L-erythro-3,5-diaminohexanoate dehydrogenase: Q3V37_21625.
(S)-5-Amino-3-oxohexanoic acid => Acetoacetate + L-3-Aminobutyryl-CoA. (S)-5-Amino-3-oxohexanoic acid + Acetyl-CoA <=> L-3-Aminobutyryl-CoA + Acetoacetate (R10564, EC 2.3.1.247). Catalysed by 3-keto-5-aminohexanoate cleavage enzyme: Q3V37_09440.
L-3-Aminobutyryl-CoA => Crotonoyl-CoA. L-3-Aminobutyryl-CoA <=> Crotonoyl-CoA + Ammonia (R03030, EC 4.3.1.14). Catalysed by 3-aminobutyryl-CoA ammonia-lyase: Q3V37_21645.
D-Lysine <=> (2R,5S)-2,5-Diaminohexanoate (R02852, EC 5.4.3.3). Catalysed by beta-lysine 5,6-aminomutase alpha subunit: Q3V37_21635; beta-lysine 5,6-aminomutase beta subunit: Q3V37_21640.
4-Trimethylammoniobutanal => 4-Trimethylammoniobutanoate. 4-Trimethylammoniobutanal + NAD+ + H2O <=> 4-Trimethylammoniobutanoate + NADH + H+ (R03283, EC 1.2.1.3). Catalysed by aldehyde dehydrogenase (NAD+): Q3V37_02975, Q3V37_23810, Q3V37_26955.
